Thiamine metabolism in Paraclostridium bifermentans SU1074NT
Subsystem of AGORA2 Paraclostridium bifermentans SU1074NT, a genome-scale metabolic model of Paraclostridium bifermentans SU1074NT, version 2.01. It holds 9 reactions and 13 genes.
Reactions are grouped by the subsystem they have in other AGORA2 strains.

1. 4-amino-5-hydroxymethyl-2-methylpyrimidine synthetase
   5-amino-1-(5-phospho-D-ribosyl)imidazole + H2O => 4-Amino-5-hydroxymethyl-2-methylpyrimidine + glycolaldehyde + 0.5 O2 + phosphate  (cytoplasm)
   Genes: Paraclostridium_bifermentans_SU1074NT__.RAST.CDS.900

2. hydroxymethylpyrimidine kinase (ATP), EC 2.7.1.49
   4-Amino-5-hydroxymethyl-2-methylpyrimidine + ATP => 4-Amino-2-methyl-5-phosphomethylpyrimidine + ADP + H+  (cytoplasm)
   Genes: Paraclostridium_bifermentans_SU1074NT__.RAST.CDS.46

3. phosphomethylpyrimidine kinase, EC 2.7.4.7
   4-Amino-2-methyl-5-phosphomethylpyrimidine + ATP => 2-Methyl-4-amino-5-hydroxymethylpyrimidine diphosphate + ADP  (cytoplasm)
   Genes: Paraclostridium_bifermentans_SU1074NT__.RAST.CDS.46

4. thiamine-phosphate diphosphorylase, EC 2.5.1.3
   2-Methyl-4-amino-5-hydroxymethylpyrimidine diphosphate + 4-Methyl-5-(2-phosphoethyl)-thiazole + H+ => Diphosphate + Thiamin monophosphate  (cytoplasm)
   Genes: Paraclostridium_bifermentans_SU1074NT__.RAST.CDS.1421 or Paraclostridium_bifermentans_SU1074NT__.RAST.CDS.50

5. 4-amino-2-methyl-5-phosphomethylpyrimidine synthetase
   5-amino-1-(5-phospho-D-ribosyl)imidazole + H2O + NAD+ => 4-Amino-2-methyl-5-phosphomethylpyrimidine + 2 Formate + 3 H+ + NADH  (cytoplasm)

6. thiazole phosphate synthesis
   ATP + L-cysteine + 1-deoxy-D-xylulose 5-phosphate + L-tyrosine => 4-Hydroxy-benzyl alcohol + 4-Methyl-5-(2-phosphoethyl)-thiazole + L-alanine + AMP + CO2 + H2O + H+ + Diphosphate  (cytoplasm)
   Genes: unknown gene and (Paraclostridium_bifermentans_SU1074NT__.RAST.CDS.2290 or Paraclostridium_bifermentans_SU1074NT__.RAST.CDS.2876 or Paraclostridium_bifermentans_SU1074NT__.RAST.CDS.1563 or Paraclostridium_bifermentans_SU1074NT__.RAST.CDS.1420) and Paraclostridium_bifermentans_SU1074NT__.RAST.CDS.1423 and unknown gene and Paraclostridium_bifermentans_SU1074NT__.RAST.CDS.1424 and unknown gene

7. Thiamin Pyrophosphokinase (Ec 2.7.6.2)
   ATP + Thiamin => AMP + H+ + Thiamine diphosphate  (cytoplasm)
   Genes: Paraclostridium_bifermentans_SU1074NT__.RAST.CDS.2061

8. thiaminase, EC 3.5.99.2
   H2O + Thiamin => 4-Amino-5-hydroxymethyl-2-methylpyrimidine + 4-Methyl-5-(2-hydroxyethyl)-thiazole + H+  (cytoplasm)
   Genes: Paraclostridium_bifermentans_SU1074NT__.RAST.CDS.48

9. hydroxyethylthiazole kinase, EC 2.7.1.50
   4-Methyl-5-(2-hydroxyethyl)-thiazole + ATP => 4-Methyl-5-(2-phosphoethyl)-thiazole + ADP + H+  (cytoplasm)
   Genes: Paraclostridium_bifermentans_SU1074NT__.RAST.CDS.47